Membrane Lipid Metabolism in Phaeodactylibacter xiamenensis KD52
Subsystem of EMBL GEMs Phaeodactylibacter xiamenensis KD52, a genome-scale metabolic model of Phaeodactylibacter xiamenensis KD52. It holds 48 reactions and 16 genes.
The model file names no subsystems; reactions are grouped by the subsystem or pathway that their identifiers have in BiGG, VMH, KEGG or MetaCyc, so a group may be only a fragment of its pathway.

1. Acetyl-CoA acyltransferase (hexadecanoyl-CoA), (r)
   3-Oxooctadecanoyl-CoA + CoA ⇌ Acetyl-CoA + Palmitoyl-CoA (n-C16:0CoA)  (cytosol)
   Genes: WP_044221891.1

2. Acetyl-CoA C-acetyltransferase, EC 2.3.1.9
   2 Acetyl-CoA ⇌ Acetoacetyl-CoA + CoA  (cytosol)
   Genes: ACO08I_RS23905 [WP_044215644_1] or WP_044221891.1 or WP_044225645.1 or WP_044229514.1

3. 3-hydroxyacyl-CoA dehydrogenase (acetoacetyl-CoA), EC 1.1.1.35
   Acetoacetyl-CoA + H+ + NADH ⇌ (S)-3-Hydroxybutanoyl-CoA + NAD+  (cytosol)
   Genes: WP_044226696.1

4. 3-hydroxyacyl-CoA dehydratase (3-hydroxybutanoyl-CoA), EC 4.2.1.55
   (S)-3-Hydroxybutanoyl-CoA ⇌ Crotonoyl-CoA + H2O  (cytosol)
   Genes: WP_044222679.1

5. Acyl-CoA dehydrogenase (butanoyl-CoA), EC 1.3.99.3
   Butanoyl-CoA + FAD ⇌ Crotonoyl-CoA + FADH2  (cytosol)
   Genes: ACO08I_RS17390 [WP_044218849_1] or WP_044225179.1

6. 3-hydroxyacyl-CoA dehydrogenase (acetoacetyl-CoA), EC 1.1.1.35
   (S)-3-Hydroxybutanoyl-CoA + NAD+ → Acetoacetyl-CoA + H+ + NADH  (cytosol)
   Genes: WP_044228119.1

7. Acetyl-CoA C-acyltransferase (butanoyl-CoA) (r), EC 2.3.1.9
   Acetyl-CoA + Butanoyl-CoA ⇌ 3-Oxohexanoyl-CoA + CoA  (cytosol)
   Genes: ACO08I_RS23905 [WP_044215644_1] or WP_044221891.1

8. 3-hydroxyacyl-CoA dehydrogenase (3-oxohexanoyl-CoA), EC 1.1.1.35
   3-Oxohexanoyl-CoA + H+ + NADH ⇌ (S)-3-Hydroxyhexanoyl-CoA + NAD+  (cytosol)
   Genes: WP_044215646.1 or WP_044226696.1

9. 3-hydroxyacyl-CoA dehydratase (3-hydroxyhexanoyl-CoA), EC 4.2.1.74
   (S)-3-Hydroxyhexanoyl-CoA ⇌ H2O + Trans-Hex-2-enoyl-CoA  (cytosol)
   Genes: WP_044222679.1

10. Acyl-CoA dehydrogenase (hexanoyl-CoA), EC 1.3.99.3
   FAD + Hexanoyl-CoA (n-C6:0CoA) ⇌ FADH2 + Trans-Hex-2-enoyl-CoA  (cytosol)
   Genes: ACO08I_RS17390 [WP_044218849_1] or WP_044225179.1

11. 3-hydroxyacyl-CoA dehydrogenase (3-oxohexanoyl-CoA), EC 1.1.1.35
   (S)-3-Hydroxyhexanoyl-CoA + NAD+ → 3-Oxohexanoyl-CoA + H+ + NADH  (cytosol)
   Genes: WP_044228119.1

12. Acetyl-CoA C-acyltransferase (hexanoyl-CoA) (r), EC 2.3.1.9
   Acetyl-CoA + Hexanoyl-CoA (n-C6:0CoA) ⇌ 3-Oxooctanoyl-CoA + CoA  (cytosol)
   Genes: ACO08I_RS23905 [WP_044215644_1] or WP_044221891.1

13. 3-hydroxyacyl-CoA dehydrogenase (3-oxooctanoyl-CoA), EC 1.1.1.35
   3-Oxooctanoyl-CoA + H+ + NADH ⇌ (S)-3-Hydroxyoctanoyl-CoA + NAD+  (cytosol)
   Genes: WP_044215646.1 or WP_044226696.1

14. 3-hydroxyacyl-CoA dehydratase (3-hydroxyoctanoyl-CoA), EC 4.2.1.74
   (S)-3-Hydroxyoctanoyl-CoA ⇌ H2O + Trans-Oct-2-enoyl-CoA  (cytosol)
   Genes: WP_044222679.1

15. Acyl-CoA dehydrogenase (octanoyl-CoA), EC 1.3.99.3
   FAD + Octanoyl-CoA (n-C8:0CoA) ⇌ FADH2 + Trans-Oct-2-enoyl-CoA  (cytosol)
   Genes: ACO08I_RS17390 [WP_044218849_1] or WP_044225179.1

16. 3-hydroxyacyl-CoA dehydrogenase (3-oxooctanoyl-CoA), EC 1.1.1.35
   (S)-3-Hydroxyoctanoyl-CoA + NAD+ → 3-Oxooctanoyl-CoA + H+ + NADH  (cytosol)
   Genes: WP_044228119.1

17. Acetyl-CoA C-acyltransferase (octanoyl-CoA) (r), EC 2.3.1.9
   Acetyl-CoA + Octanoyl-CoA (n-C8:0CoA) ⇌ 3-Oxodecanoyl-CoA + CoA  (cytosol)
   Genes: ACO08I_RS23905 [WP_044215644_1] or WP_044221891.1

18. 3-hydroxyacyl-CoA dehydrogenase (3-oxodecanoyl-CoA), EC 1.1.1.35
   3-Oxodecanoyl-CoA + H+ + NADH ⇌ (S)-3-Hydroxydecanoyl-CoA + NAD+  (cytosol)
   Genes: WP_044215646.1 or WP_044226696.1

19. 3-hydroxyacyl-CoA dehydratase (3-hydroxydecanoyl-CoA), EC 4.2.1.74
   (S)-3-Hydroxydecanoyl-CoA ⇌ Trans-Dec-2-enoyl-CoA + H2O  (cytosol)
   Genes: WP_044222679.1

20. Acyl-CoA dehydrogenase (decanoyl-CoA), EC 1.3.99.3
   Decanoyl-CoA (n-C10:0CoA) + FAD ⇌ Trans-Dec-2-enoyl-CoA + FADH2  (cytosol)
   Genes: ACO08I_RS17390 [WP_044218849_1] or WP_044225179.1

21. 3-hydroxyacyl-CoA dehydrogenase (3-oxodecanoyl-CoA), EC 1.1.1.35
   (S)-3-Hydroxydecanoyl-CoA + NAD+ → 3-Oxodecanoyl-CoA + H+ + NADH  (cytosol)
   Genes: WP_044228119.1

22. Acetyl-CoA C-acyltransferase (dodecanoyl-CoA) (r), EC 2.3.1.9
   Acetyl-CoA + Dodecanoyl-CoA (n-C12:0CoA) ⇌ 3-Oxotetradecanoyl-CoA + CoA  (cytosol)
   Genes: ACO08I_RS23905 [WP_044215644_1] or WP_044221891.1

23. 3-hydroxyacyl-CoA dehydrogenase (3-oxotetradecanoyl-CoA), EC 1.1.1.35
   3-Oxotetradecanoyl-CoA + H+ + NADH ⇌ (S)-3-Hydroxytetradecanoyl-CoA + NAD+  (cytosol)
   Genes: WP_044215646.1 or WP_044226696.1

24. 3-hydroxyacyl-CoA dehydratase (3-hydroxytetradecanoyl-CoA), EC 4.2.1.74
   (S)-3-Hydroxytetradecanoyl-CoA ⇌ H2O + Trans-Tetradec-2-enoyl-CoA  (cytosol)
   Genes: WP_044222679.1

25. Acyl-CoA dehydrogenase (tetradecanoyl-CoA), EC 1.3.99.3
   FAD + Tetradecanoyl-CoA (n-C14:0CoA) ⇌ FADH2 + Trans-Tetradec-2-enoyl-CoA  (cytosol)
   Genes: ACO08I_RS17390 [WP_044218849_1] or WP_044225179.1

26. 3-cis-2-trans-enoyl-CoA isomerase, EC 5.3.3.8
   Tetradecenoyl-CoA (n-C14:1CoA) ⇌ Trans-Tetradec-2-enoyl-CoA  (cytosol)
   Genes: WP_044222679.1

27. 3-hydroxyacyl-CoA dehydrogenase (3-oxotetradecanoyl-CoA), EC 1.1.1.35
   (S)-3-Hydroxytetradecanoyl-CoA + NAD+ → 3-Oxotetradecanoyl-CoA + H+ + NADH  (cytosol)
   Genes: WP_044228119.1

28. Acetyl-CoA C-acyltransferase (tetradecanoyl-CoA) (r), EC 2.3.1.9
   Acetyl-CoA + Tetradecanoyl-CoA (n-C14:0CoA) ⇌ 3-Oxohexadecanoyl-CoA + CoA  (cytosol)
   Genes: ACO08I_RS23905 [WP_044215644_1] or WP_044221891.1

29. 3-hydroxyacyl-CoA dehydrogenase (3-oxohexadecanoyl-CoA), EC 1.1.1.35
   3-Oxohexadecanoyl-CoA + H+ + NADH ⇌ (S)-3-Hydroxyhexadecanoyl-CoA + NAD+  (cytosol)
   Genes: WP_044215646.1 or WP_044226696.1

30. 3-hydroxyacyl-CoA dehydratase (3-hydroxyhexadecanoyl-CoA), EC 4.2.1.74
   (S)-3-Hydroxyhexadecanoyl-CoA ⇌ H2O + Trans-Hexadec-2-enoyl-CoA  (cytosol)
   Genes: WP_044222679.1

31. Acyl-CoA dehydrogenase (hexadecanoyl-CoA), EC 1.3.99.3
   FAD + Palmitoyl-CoA (n-C16:0CoA) ⇌ FADH2 + Trans-Hexadec-2-enoyl-CoA  (cytosol)
   Genes: ACO08I_RS17390 [WP_044218849_1] or WP_044225179.1

32. 3-cis-2-trans-enoyl-CoA isomerase, EC 5.3.3.8
   Hexadecenoyl-CoA (n-C16:1CoA) ⇌ Trans-Hexadec-2-enoyl-CoA  (cytosol)
   Genes: WP_044222679.1

33. 3-hydroxyacyl-CoA dehydrogenase (3-oxohexadecanoyl-CoA), EC 1.1.1.35
   (S)-3-Hydroxyhexadecanoyl-CoA + NAD+ → 3-Oxohexadecanoyl-CoA + H+ + NADH  (cytosol)
   Genes: WP_044228119.1

34. Acetyl-CoA carboxylase, EC 6.4.1.2
   Acetyl-CoA + ATP + Bicarbonate → ADP + H+ + Malonyl-CoA + Phosphate  (cytosol)

35. Malonyl-CoA-ACP transacylase, EC 2.3.1.86
   Acyl carrier protein + Malonyl-CoA ⇌ CoA + Malonyl-[acyl-carrier protein]  (cytosol)
   Genes: WP_044222603.1

36. Beta-ketoacyl-ACP synthase, EC 2.3.1.86
   Acetyl-ACP + H+ + Malonyl-[acyl-carrier protein] → Acyl carrier protein + Acetoacetyl-ACP + CO2  (cytosol)
   Genes: WP_044220534.1 or fabF [WP_044221103_1] or WP_044223533.1

37. Acetyl-CoA ACP transacylase, EC 2.3.1.86
   Acyl carrier protein + Acetyl-CoA ⇌ Acetyl-ACP + CoA  (cytosol)
   Genes: WP_044220534.1 or fabF [WP_044221103_1] or WP_044223533.1 or WP_044224958.1 or (ACO08I_RS11860 [WP_044146360_1] and WP_044224958.1)

38. Beta-ketoacyl-ACP synthase (2), EC 2.3.1.180
   Acetyl-CoA + H+ + Malonyl-[acyl-carrier protein] → Acetoacetyl-ACP + CO2 + CoA  (cytosol)
   Genes: WP_044220534.1 or fabF [WP_044221103_1] or WP_044223533.1 or WP_044224958.1

39. Malonyl-ACP decarboxylase, EC 4.1.1.87
   H+ + Malonyl-[acyl-carrier protein] → Acetyl-ACP + CO2  (cytosol)
   Genes: WP_044220534.1 or fabF [WP_044221103_1] or WP_044223533.1

40. Acyl-CoA dehydrogenase (dodecanoyl-CoA), EC 1.3.99.3
   Dodecanoyl-CoA (n-C12:0CoA) + FAD → Trans-Dodec-2-enoyl-CoA + FADH2  (cytosol)
   Genes: ACO08I_RS17390 [WP_044218849_1] or WP_044225179.1

41. 3-hydroxyacyl-CoA dehydratase (3-hydroxydodecanoyl-CoA), EC 4.2.1.74
   (S)-3-Hydroxydodecanoyl-CoA ⇌ Trans-Dodec-2-enoyl-CoA + H2O  (cytosol)
   Genes: WP_044222679.1

42. Acyl-CoA dehydrogenase (octadecanoyl-CoA)
   FAD + Stearoyl-CoA (n-C18:0CoA) ⇌ FADH2 + Trans-Octadec-2-enoyl-CoA  (cytosol)
   Genes: ACO08I_RS17390 [WP_044218849_1] or WP_044225179.1

43. 3-cis-2-trans-enoyl-CoA isomerase, EC 5.3.3.8
   Octadecenoyl-CoA (n-C18:1CoA) ⇌ Trans-Octadec-2-enoyl-CoA  (cytosol)
   Genes: WP_044222679.1

44. 3-hydroxyacyl-CoA dehydratase (3-hydroxyoctadecanoyl-CoA), EC 4.2.1.134
   (S)-3-Hydroxyoctadecanoyl-CoA ⇌ H2O + Trans-Octadec-2-enoyl-CoA  (cytosol)
   Genes: WP_044222679.1

45. 3-hydroxyacyl-CoA dehydrogenase (3-oxooctadecanoyl-CoA), peroxisomal, EC 1.1.1.35
   3-Oxooctadecanoyl-CoA + H+ + NADH ⇌ (S)-3-Hydroxyoctadecanoyl-CoA + NAD+  (cytosol)
   Genes: WP_044226696.1

46. Acetyl-CoA C-acyltransferase (decanoyl-CoA) (r), EC 2.3.1.9
   3-Oxododecanoyl-CoA + CoA → Acetyl-CoA + Decanoyl-CoA (n-C10:0CoA)  (cytosol)
   Genes: ACO08I_RS23905 [WP_044215644_1] or WP_044221891.1

47. 3-hydroxyacyl-CoA dehydrogenase (3-oxododecanoyl-CoA), EC 1.1.1.35
   3-Oxododecanoyl-CoA + H+ + NADH ⇌ (S)-3-Hydroxydodecanoyl-CoA + NAD+  (cytosol)
   Genes: WP_044215646.1 or WP_044226696.1

48. 3-hydroxyacyl-CoA dehydrogenase (3-oxododecanoyl-CoA), EC 1.1.1.35
   (S)-3-Hydroxydodecanoyl-CoA + NAD+ → 3-Oxododecanoyl-CoA + H+ + NADH  (cytosol)
   Genes: WP_044228119.1